L-serine biosynthesis in Ulvibacter antarcticus

Class: Amino-acid biosynthesis. Proteins placed by automatic annotation (unreviewed entries).

Sub-pathway: L-serine from 3-phospho-D-glycerate
Step 2 of 3: phosphoserine transaminase (EC 2.6.1.52). Genes: serC (BXY75_1371, A0A3L9Z2H2)
  O-phospho-L-serine + 2-oxoglutarate = 3-phosphooxypyruvate + L-glutamate [RHEA:14329]
  4-(phosphooxy)-L-threonine + 2-oxoglutarate = (R)-3-hydroxy-2-oxo-4-phosphooxybutanoate + L-glutamate [RHEA:16573]
